# Nucleotide excision repair - Desulfosudis oleivorans
KEGG pathway dol03420
Organism: Desulfosudis oleivorans (Prokaryotes > Bacteria > Thermodesulfobacteriota > Desulfosudis)
Derived from the reference map by orthology, which does not show that the pathway is active here.
Class: Genetic Information Processing > Replication and repair

Genes:
Dole_1705: transcription-repair coupling factor [K03723; EC 5.6.2.4]
Dole_0632: excinuclease ABC, A subunit [K03701]
Dole_2376: excinuclease ABC, B subunit [K03702]
Dole_2375: excinuclease ABC, C subunit [K03703]
Dole_2115: UvrD/REP helicase [K03657; EC 5.6.2.4]
Dole_2919: UvrD/REP helicase [K03657; EC 5.6.2.4]
Dole_2573: DNA polymerase I [K02335; EC 2.7.7.7]
Dole_1715: DNA ligase, NAD-dependent [K01972; EC 6.5.1.2]
